One subsystem of Flavobacterium_frigidarium_S12_bc09_testmultiplegenomes (TheMEMOLab/SalmonMicrobialGenomeAtlas_SMGA), a genome-scale metabolic model of Flavobacterium frigidarium: 18 reactions and 15 genes.
The model file names no subsystems; reactions are grouped by the subsystem or pathway that their identifiers have in BiGG, VMH, KEGG or MetaCyc, so a group may be only a fragment of its pathway.

reaction | equation | compartment | EC | gene rule | PMID
phosphoenolpyruvate D arabinose 5 phosphate C 1 carboxyvinyltransferase phosphate hydrolysing 2 carboxy 2 oxoethyl forming | H2O + Phosphoenolpyruvate + D-Arabinose 5-phosphate => Phosphate + 3-Deoxy-D-manno-octulosonate 8-phosphate | cytosol | 2.5.1.55, 4.1.2.16 | Flavobacterium_frigidarium_S12_bc09__testmultiplegenomes.RAST.CDS.1067 | -
3 Deoxy D manno octulosonate 8 phosphate 8 phosphohydrolase | H2O + 3-Deoxy-D-manno-octulosonate 8-phosphate => Phosphate + 3-Deoxy-D-manno-2-octulosonate | cytosol | 3.1.3.45 | Flavobacterium_frigidarium_S12_bc09__testmultiplegenomes.RAST.CDS.1298 | -
CTP 3 deoxy D manno octulosonate cytidylyltransferase | CTP + 3-Deoxy-D-manno-2-octulosonate => H+ + Diphosphate + CMP-3-deoxy-D-manno-octulosonate | cytosol | 2.7.7.38 | Flavobacterium_frigidarium_S12_bc09__testmultiplegenomes.RAST.CDS.1546 | -
CMP 3 deoxy D manno oct 2 ulosonate lipid IVA 3 deoxy D manno oct 2 ulosonate transferase | CMP-3-deoxy-D-manno-octulosonate + 2,3,2'3'-Tetrakis(beta-hydroxymyristoyl)-D-glucosaminyl-1,6-beta-D-glucosamine 1,4'-bisphosphate <=> H+ + CMP + KDO-lipid IV(A) | cytosol | 2.4.99.12 | Flavobacterium_frigidarium_S12_bc09__testmultiplegenomes.RAST.CDS.459 | -
CMP 3 deoxy D manno oct 2 ulosonate KDO lipid IVA 3 deoxy D manno oct 2 ulosonate transferase | CMP-3-deoxy-D-manno-octulosonate + KDO-lipid IV(A) <=> H+ + CMP + KDO(2)-lipid IV(A) | cytosol | 2.4.99.13 | Flavobacterium_frigidarium_S12_bc09__testmultiplegenomes.RAST.CDS.459 | -
R05146 | KDO(2)-lipid IV(A) + Dodecanoyl-ACP (n-C12:0ACP) => ACP + KDO(2)-lipid IV(A) with laurate | cytosol | 2.3.1.-, 2.3.1.241 | Flavobacterium_frigidarium_S12_bc09__testmultiplegenomes.RAST.CDS.1883 | -
R05075 | Myristoyl-ACP (n-C14:0ACP) + KDO(2)-lipid IV(A) with laurate => ACP + KDO(2)-lipid (A) | cytosol | 2.3.1.- | unknown gene | -
D glycero beta D manno heptose 7 phosphate aldose ketose isomerase | Sedoheptulose 7-phosphate => D-Glycero-D-manno-heptose 7-phosphate | cytosol | 5.3.1.28 | unknown gene | -
ATP D glycero beta D manno heptose 7 phosphate 1 phosphotransferase | ATP + D-Glycero-D-manno-heptose 7-phosphate => H+ + ADP + D-Glycero-D-manno-heptose 1,7-bisphosphate | cytosol | 2.7.1.167 | unknown gene | -
D glycero beta D manno heptose 1 7 bisphosphate 7 phosphohydrolase | H2O + D-Glycero-D-manno-heptose 1,7-bisphosphate => Phosphate + D-Glycero-D-manno-heptose 1-phosphate | cytosol | 3.1.3.82 | unknown gene | -
ATP D glycero beta D manno heptose 1 phosphate adenylyltransferase | ATP + D-Glycero-D-manno-heptose 1-phosphate => Diphosphate + ADP-D-glycero-D-manno-heptose | cytosol | 2.7.7.70 | unknown gene | -
ADP D glycero D manno heptose 6 epimerase | ADP-D-glycero-D-manno-heptose => ADP-L-glycero-D-manno-heptose | cytosol | 5.1.3.20 | unknown gene | -
3 Hydroxytetradecanoly acyl carrier protein UDP N acetyl glucosamine 3 O 3 hydroxytetradecanoyltransferase | H+ + UDP-N-acetyl-D-glucosamine + (R)-3-Hydroxytetradecanoyl-[acyl-carrier protein] => UDP-3-O-(3-hydroxytetradecanoyl)-N-acetylglucosamine + ACP | cytosol | 2.3.1.129 | Flavobacterium_frigidarium_S12_bc09__testmultiplegenomes.RAST.CDS.1643 or (Flavobacterium_frigidarium_S12_bc09__testmultiplegenomes.RAST.CDS.99 or Flavobacterium_frigidarium_S12_bc09__testmultiplegenomes.RAST.CDS.1486) | -
UDP 3 O 3R 3 hydroxymyristoyl N acetylglucosamine amidohydrolase | H2O + UDP-3-O-(3-hydroxytetradecanoyl)-N-acetylglucosamine <=> Acetate + UDP-3-O-(3-hydroxytetradecanoyl)-D-glucosamine | cytosol | 3.5.1.108 | Flavobacterium_frigidarium_S12_bc09__testmultiplegenomes.RAST.CDS.1644 | -
3R 3 hydroxymyristoyl acyl carrier protein UDP 3 O 3R 3 hydroxymyristoyl alpha D glucosamine N acetyltransferase | UDP-3-O-(3-hydroxytetradecanoyl)-D-glucosamine + (R)-3-Hydroxytetradecanoyl-[acyl-carrier protein] => UDP-2,3-bis(3-hydroxytetradecanoyl)glucosamine + ACP | cytosol | 2.3.1.191 | Flavobacterium_frigidarium_S12_bc09__testmultiplegenomes.RAST.CDS.1645 or Flavobacterium_frigidarium_S12_bc09__testmultiplegenomes.RAST.CDS.1641 or Flavobacterium_frigidarium_S12_bc09__testmultiplegenomes.RAST.CDS.1028 | -
UDP 2 3 bis3R 3 hydroxymyristoyl alpha D glucosamine 2 3 bis3R 3 hydroxymyristoyl beta D glucosaminyl 1 phosphate phosphohydrolase | H2O + UDP-2,3-bis(3-hydroxytetradecanoyl)glucosamine => 2 H+ + UMP + 2,3-Bis(3-hydroxytetradecanoyl)-beta-D-glucosaminyl 1-phosphate | cytosol | 3.6.1.54 | Flavobacterium_frigidarium_S12_bc09__testmultiplegenomes.RAST.CDS.200 | -
UDP 2 3 bis3 hydroxytetradecanoylglucosamine 2 3 bis 3 hydroxytetradecanoyl alpha D glucosaminyl 1 phosphate 2 3 bis3 hydroxytetradecanoyl glucosaminyltransferase | UDP-2,3-bis(3-hydroxytetradecanoyl)glucosamine + 2,3-Bis(3-hydroxytetradecanoyl)-beta-D-glucosaminyl 1-phosphate <=> UDP + Lipid A Disaccharide | cytosol | 2.4.1.182 | Flavobacterium_frigidarium_S12_bc09__testmultiplegenomes.RAST.CDS.2857 | -
ATP 2 3 2 3 tetrakis3 hydroxytetradecanoyl D glucosaminyl beta D 1 6 glucosaminyl alpha phosphate 4 O phosphotransferase | ATP + Lipid A Disaccharide => H+ + ADP + 2,3,2'3'-Tetrakis(beta-hydroxymyristoyl)-D-glucosaminyl-1,6-beta-D-glucosamine 1,4'-bisphosphate | cytosol | 2.7.1.130 | Flavobacterium_frigidarium_S12_bc09__testmultiplegenomes.RAST.CDS.2565 | -

Subsystem: Lipopolysaccharide biosynthesis